HAPLN3: predicted functional interactions
Reactome functional interaction network. Organism: Homo sapiens.

- HAPLN3 has a predicted functional interaction (classifier score) with HAPLN2 (0.90).